A KEGG organism pathway
Organism: Ruegeria pomeroyi (Prokaryotes > Bacteria > Alphaproteobacteria > Ruegeria)
Derived from the reference map by orthology, which does not show that the pathway is active here.

[Reaction sequence 1 (genes listed for only part of it)]
(1) Chorismate <=> 4-Hydroxybenzoate. Reaction R01302. No gene is listed for this step.
(2) 4-Hydroxybenzoate + all-trans-Polyprenyl diphosphate => 4-Hydroxy-3-polyprenylbenzoate. all-trans-Polyprenyl diphosphate + 4-Hydroxybenzoate <=> 4-Hydroxy-3-polyprenylbenzoate + Diphosphate (R05000, EC 2.5.1.39). Catalysed by 4-hydroxybenzoate polyprenyltransferase: ubiA (SPO3630).
(3) 4-Hydroxy-3-polyprenylbenzoate => 2-Polyprenylphenol. Reaction R04985. No gene is listed for this step.
(4) 2-Polyprenylphenol => 2-Polyprenyl-6-hydroxyphenol. Reaction R08768. No gene is listed for this step.
(5) 2-Polyprenyl-6-hydroxyphenol => 2-Polyprenyl-6-methoxyphenol. 2-Polyprenyl-6-hydroxyphenol + S-Adenosyl-L-methionine <=> 2-Polyprenyl-6-methoxyphenol + S-Adenosyl-L-homocysteine (R08769, EC 2.1.1.222). Catalysed by 2-polyprenyl-6-hydroxyphenyl methylase / 3-demethylubiquinone-9 3-methyltransferase: ubiG (SPO0067).
(6) 2-Polyprenyl-6-methoxyphenol => 2-Methoxy-6-all-trans-polyprenyl-1,4-benzoquinol. 2-Polyprenyl-6-methoxyphenol + Oxygen <=> 2-Methoxy-6-all-trans-polyprenyl-1,4-benzoquinol + H2O (R12658, EC 1.14.13.-). Catalysed by 2-octaprenyl-6-methoxyphenol hydroxylase: SPO1371, SPO3419.
(7) 2-Methoxy-6-all-trans-polyprenyl-1,4-benzoquinol => 5-Methoxy-2-methyl-3-(all-trans-polyprenyl)benzene-1,4-diol. S-Adenosyl-L-methionine + 2-Methoxy-6-all-trans-polyprenyl-1,4-benzoquinol <=> S-Adenosyl-L-homocysteine + 5-Methoxy-2-methyl-3-(all-trans-polyprenyl)benzene-1,4-diol (R09737, EC 2.1.1.201). Catalysed by demethylmenaquinone methyltransferase / 2-methoxy-6-polyprenyl-1,4-benzoquinol methylase: ubiE (SPO0145).
(8) 5-Methoxy-2-methyl-3-(all-trans-polyprenyl)benzene-1,4-diol => 3-Demethylubiquinol. Reaction R12067. No gene is listed for this step.
(9) 3-Demethylubiquinol => Ubiquinol. S-Adenosyl-L-methionine + 3-Demethylubiquinol <=> S-Adenosyl-L-homocysteine + Ubiquinol (R12657, EC 2.1.1.64). Catalysed by 2-polyprenyl-6-hydroxyphenyl methylase / 3-demethylubiquinone-9 3-methyltransferase: ubiG.

[Further reactions]
  Demethylmenaquinol => Menaquinol. Demethylmenaquinol + S-Adenosyl-L-methionine <=> Menaquinol + S-Adenosyl-L-homocysteine (R09736, EC 2.1.1.163). Catalysed by demethylmenaquinone methyltransferase / 2-methoxy-6-polyprenyl-1,4-benzoquinol methylase: ubiE.
  3-(4-Hydroxyphenyl)pyruvate => Homogentisate. 3-(4-Hydroxyphenyl)pyruvate + Oxygen <=> Homogentisate + CO2 (R02521, EC 1.13.11.27). Catalysed by 4-hydroxyphenylpyruvate dioxygenase: hppD (SPO1426).
  4-Hydroxybenzoyl-CoA => 4-Hydroxybenzoate. 4-Hydroxybenzoyl-CoA + H2O <=> 4-Hydroxybenzoate + CoA (R01301, EC 3.1.2.23). Catalysed by 4-hydroxybenzoyl-CoA thioesterase: SPO0786, SPO1457.
  2-Polyprenyl-6-methoxyphenol + Oxygen <=> 2-Polyprenyl-6-methoxy-1,4-benzoquinone + H2O (R08773, EC 1.14.13.-). Catalysed by 2-octaprenyl-6-methoxyphenol hydroxylase: SPO1371, SPO3419.
  2-Polyprenyl-6-methoxy-1,4-benzoquinone + S-Adenosyl-L-methionine <=> 2-Polyprenyl-3-methyl-6-methoxy-1,4-benzoquinone + S-Adenosyl-L-homocysteine (R08774). Catalysed by demethylmenaquinone methyltransferase / 2-methoxy-6-polyprenyl-1,4-benzoquinol methylase: ubiE.

[Compounds on the reference map, across all species]
L-Tyrosine; 4-Hydroxybenzoate; p-Coumaroyl-CoA; Chorismate; Geranyl diphosphate; Geranylgeranyl diphosphate; Ubiquinol; trans-Cinnamate; Homogentisate; 4-Coumarate; Menaquinone; Isochorismate; 3-(4-Hydroxyphenyl)pyruvate; Phylloquinone; alpha-Tocopherol; gamma-Tocopherol; 2-Succinylbenzoate; 4-Hydroxybenzoyl-CoA; 2-Succinylbenzoyl-CoA; Phylloquinol; 1,4-Dihydroxy-2-naphthoate; (R)-3-(4-Hydroxyphenyl)lactate; 4-(beta-D-Glucosyloxy)benzoate; all-trans-Nonaprenyl diphosphate; Phytyl diphosphate; 2-Polyprenylphenol; (1R,6R)-6-Hydroxy-2-succinylcyclohexa-2,4-diene-1-carboxylate; Menaquinol; all-trans-Polyprenyl diphosphate; 4-Hydroxy-3-polyprenylbenzoate; Vitamin K1 epoxide; Spirodilactone; Geranylhydroquinone; 2-Phytyl-1,4-naphthoquinone; delta-Tocopherol; beta-Tocopherol; alpha-Tocotrienol; beta-Tocotrienol; gamma-Tocotrienol; delta-Tocotrienol; 1,4-Dihydroxy-2-naphthoyl-CoA; 2-Methyl-6-phytylquinol; 2,3-Dimethyl-5-phytylquinol; 2-Succinyl-5-enolpyruvyl-6-hydroxy-3-cyclohexene-1-carboxylate; Plastoquinol-9; Futalosine; Dehypoxanthine futalosine; Cyclic dehypoxanthine futalosine; 1,4-Dihydroxy-6-naphthoate; Shikonin; 2-Polyprenyl-6-hydroxyphenol; 2-Polyprenyl-6-methoxyphenol; 3,4-Dihydroxy-5-polyprenylbenzoate; 3-Methoxy-4-hydroxy-5-polyprenylbenzoate; 2-Methyl-6-solanyl-1,4-benzoquinol; Geranyl-hydroxybenzoate; 3''-Hydroxy-geranylhydroquinone; Deoxyshikonin; Dihydroechinofuran; Dihydroshikonofuran; Demethylmenaquinol; 2-Methoxy-6-all-trans-polyprenyl-1,4-benzoquinol; 5-Methoxy-2-methyl-3-(all-trans-polyprenyl)benzene-1,4-diol; 2,3-Epoxymenaquinone; 6-Geranylgeranyl-2-methylbenzene-1,4-diol; 6-Geranylgeranyl-2,3-dimethylbenzene-1,4-diol; 3-[(1-Carboxyvinyl)oxy]benzoate; 6-Amino-6-deoxyfutalosine; Demethylphylloquinol; 3-Demethylubiquinol; 2-Carboxy-1,4-naphthoquinone

The pathway described above: Ubiquinone and other terpenoid-quinone biosynthesis - Ruegeria pomeroyi
KEGG pathway sil00130
Class: Metabolism > Metabolism of cofactors and vitamins

Ubiquinone (UQ), also called coenzyme Q, and plastoquinone (PQ) are electron carriers in oxidative phosphorylation and photosynthesis, respectively. The quinoid nucleus of ubiquinone is derived from the shikimate pathway; 4-hydroxybenzoate is directly formed from chorismate in bacteria, while it can be formed from either chorismate or tyrosine in yeast. The following biosynthesis of terpenoid moiety involves reactions of prenylation, decarboxylation, and three hydroxylations alternating with three methylations. The order of these reactions are somewhat different between bacteria and yeast. Phylloquinone (vitamin K1), menaquinone (vitamin K2), and tocopherol (vitamin E) are fat-soluble vitamins. Phylloquinone is a compound present in all photosynthetic plants serving as a cofactor for photosystem I-mediated electron transport. Menaquinone is an obligatory component of the electron-transfer pathway in bacteria.

[Related pathways]
  Oxidative phosphorylation; Phenylalanine, tyrosine and tryptophan biosynthesis; Terpenoid backbone biosynthesis
